Hyaluronan biosynthesis in Elachura formosa

Class: Glycan biosynthesis. Proteins placed by automatic annotation (unreviewed entries).

Member: hyaluronan synthase (EC 2.4.1.212). Genes: Has2 (ELAFOR_R10333, A0A851TU10)
  [hyaluronan](n) + UDP-N-acetyl-alpha-D-glucosamine = N-acetyl-beta-D-glucosaminyl-(1->4)-[hyaluronan](n) + UDP + H(+) [RHEA:20465]
  N-acetyl-beta-D-glucosaminyl-(1->4)-[hyaluronan](n) + UDP-alpha-D-glucuronate = [hyaluronan](n+1) + UDP + H(+) [RHEA:12528]
